# LOC103831921 targets (part 1 of 2)

Organism: Brassica rapa
Source: PlantRegMap

Genes with the motif in their promoter (2027):
LOC103249155, LOC103827505, LOC103827510, LOC103827525, LOC103827526, LOC103827645, LOC103827728, LOC103827742, LOC103827773, LOC103827793, LOC103827795, LOC103827825, LOC103827828, LOC103827830, LOC103827841, LOC103827848, LOC103827856, LOC103827857, LOC103827930, LOC103827937, LOC103827949, LOC103827970, LOC103827983, LOC103828046, LOC103828054,
LOC103828105, LOC103828107, LOC103828134, LOC103828226, LOC103828228, LOC103828246, LOC103828290, LOC103828295, LOC103828309, LOC103828313, LOC103828315, LOC103828341, LOC103828371, LOC103828399, LOC103828412, LOC103828439, LOC103828447, LOC103828448, LOC103828464, LOC103828475, LOC103828507, LOC103828539, LOC103828556, LOC103828594, LOC103828611,
LOC103828615, LOC103828664, LOC103828672, LOC103828677, LOC103828736, LOC103828788, LOC103828797, LOC103828806, LOC103828820, LOC103828837, LOC103828838, LOC103828855, LOC103828874, LOC103828881, LOC103828941, LOC103828964, LOC103828975, LOC103828981, LOC103829066, LOC103829082, LOC103829085, LOC103829087, LOC103829133, LOC103829134, LOC103829215,
LOC103829229, LOC103829238, LOC103829240, LOC103829243, LOC103829276, LOC103829331, LOC103829374, LOC103829398, LOC103829412, LOC103829413, LOC103829415, LOC103829449, LOC103829452, LOC103829453, LOC103829468, LOC103829470, LOC103829483, LOC103829491, LOC103829492, LOC103829502, LOC103829567, LOC103829572, LOC103829584, LOC103829600, LOC103829627,
LOC103829642, LOC103829669, LOC103829717, LOC103829738, LOC103829751, LOC103829801, LOC103829830, LOC103829834, LOC103829847, LOC103829864, LOC103829874, LOC103829885, LOC103829899, LOC103829900, LOC103829908, LOC103829974, LOC103829980, LOC103829984, LOC103829992, LOC103830039, LOC103830139, LOC103830155, LOC103830182, LOC103830191, LOC103830278,
LOC103830288, LOC103830297, LOC103830322, LOC103830379, LOC103830409, LOC103830420, LOC103830430, LOC103830433, LOC103830441, LOC103830453, LOC103830457, LOC103830667, LOC103830711, LOC103830714, LOC103830757, LOC103830773, LOC103830777, LOC103830800, LOC103830806, LOC103830883, LOC103830884, LOC103830885, LOC103830887, LOC103830904, LOC103830920,
LOC103831035, LOC103831076, LOC103831078, LOC103831089, LOC103831116, LOC103831194, LOC103831195, LOC103831202, LOC103831298, LOC103831299, LOC103831311, LOC103831342, LOC103831369, LOC103831408, LOC103831433, LOC103831456, LOC103831459, LOC103831484, LOC103831508, LOC103831583, LOC103831650, LOC103831659, LOC103831702, LOC103831803, LOC103831829,
LOC103831855, LOC103831884, LOC103831893, LOC103831896, LOC103831905, LOC103831906, LOC103831977, LOC103832000, LOC103832025, LOC103832041, LOC103832130, LOC103832156, LOC103832167, LOC103832168, LOC103832175, LOC103832220, LOC103832256, LOC103832257, LOC103832276, LOC103832315, LOC103832338, LOC103832368, LOC103832434, LOC103832466, LOC103832475,
LOC103832486, LOC103832508, LOC103832510, LOC103832589, LOC103832602, LOC103832626, LOC103832653, LOC103832705, LOC103832712, LOC103832713, LOC103832721, LOC103832750, LOC103832787, LOC103832789, LOC103832812, LOC103832815, LOC103832853, LOC103832866, LOC103832895, LOC103832912, LOC103832920, LOC103832949, LOC103832967, LOC103833009, LOC103833023,
LOC103833029, LOC103833039, LOC103833048, LOC103833056, LOC103833079, LOC103833091, LOC103833093, LOC103833115, LOC103833129, LOC103833152, LOC103833154, LOC103833199, LOC103833240, LOC103833292, LOC103833303, LOC103833318, LOC103833337, LOC103833371, LOC103833420, LOC103833425, LOC103833455, LOC103833458, LOC103833491, LOC103833502, LOC103833605,
LOC103833633, LOC103833681, LOC103833706, LOC103833731, LOC103833741, LOC103833751, LOC103833756, LOC103833832, LOC103833858, LOC103833864, LOC103833916, LOC103834005, LOC103834014, LOC103834031, LOC103834034, LOC103834049, LOC103834062, LOC103834065, LOC103834079, LOC103834087, LOC103834088, LOC103834105, LOC103834124, LOC103834129, LOC103834158,
LOC103834166, LOC103834194, LOC103834260, LOC103834333, LOC103834336, LOC103834346, LOC103834379, LOC103834403, LOC103834415, LOC103834452, LOC103834486, LOC103834500, LOC103834506, LOC103834543, LOC103834584, LOC103834586, LOC103834632, LOC103834682, LOC103834709, LOC103834714, LOC103834715, LOC103834759, LOC103834765, LOC103834779, LOC103834789,
LOC103834790, LOC103834823, LOC103834847, LOC103834852, LOC103834853, LOC103834890, LOC103834915, LOC103834946, LOC103834970, LOC103834976, LOC103835096, LOC103835098, LOC103835160, LOC103835184, LOC103835302, LOC103835364, LOC103835372, LOC103835394, LOC103835421, LOC103835428, LOC103835489, LOC103835497, LOC103835537, LOC103835563, LOC103835582,
LOC103835613, LOC103835629, LOC103835630, LOC103835702, LOC103835737, LOC103835766, LOC103835776, LOC103835778, LOC103835780, LOC103835786, LOC103835839, LOC103835856, LOC103835899, LOC103835901, LOC103835963, LOC103835966, LOC103835971, LOC103835981, LOC103835984, LOC103835993, LOC103836074, LOC103836096, LOC103836097, LOC103836124, LOC103836128,
LOC103836129, LOC103836135, LOC103836160, LOC103836181, LOC103836216, LOC103836230, LOC103836261, LOC103836294, LOC103836300, LOC103836333, LOC103836390, LOC103836421, LOC103836519, LOC103836524, LOC103836578, LOC103836606, LOC103836609, LOC103836610, LOC103836613, LOC103836620, LOC103836622, LOC103836668, LOC103836673, LOC103836674, LOC103836711,
LOC103836730, LOC103836750, LOC103836786, LOC103836830, LOC103836839, LOC103836899, LOC103836907, LOC103836910, LOC103836916, LOC103836934, LOC103837076, LOC103837113, LOC103837121, LOC103837218, LOC103837286, LOC103837327, LOC103837341, LOC103837344, LOC103837365, LOC103837367, LOC103837369, LOC103837370, LOC103837491, LOC103837509, LOC103837514,
LOC103837517, LOC103837522, LOC103837607, LOC103837636, LOC103837682, LOC103837717, LOC103837730, LOC103837760, LOC103837778, LOC103837788, LOC103837801, LOC103837845, LOC103837872, LOC103837893, LOC103837917, LOC103837988, LOC103838024, LOC103838038, LOC103838077, LOC103838085, LOC103838168, LOC103838190, LOC103838202, LOC103838218, LOC103838230,
LOC103838245, LOC103838286, LOC103838290, LOC103838305, LOC103838408, LOC103838411, LOC103838449, LOC103838482, LOC103838491, LOC103838501, LOC103838519, LOC103838528, LOC103838532, LOC103838533, LOC103838547, LOC103838550, LOC103838602, LOC103838603, LOC103838615, LOC103838644, LOC103838655, LOC103838690, LOC103838695, LOC103838749, LOC103838802,
LOC103838810, LOC103838840, LOC103838841, LOC103838844, LOC103838852, LOC103838858, LOC103838859, LOC103838874, LOC103838947, LOC103838987, LOC103839009, LOC103839093, LOC103839117, LOC103839145, LOC103839206, LOC103839219, LOC103839340, LOC103839360, LOC103839375, LOC103839379, LOC103839405, LOC103839412, LOC103839428, LOC103839473, LOC103839497,
LOC103839520, LOC103839548, LOC103839606, LOC103839608, LOC103839613, LOC103839626, LOC103839633, LOC103839642, LOC103839644, LOC103839653, LOC103839660, LOC103839672, LOC103839678, LOC103839697, LOC103839748, LOC103839791, LOC103839812, LOC103839831, LOC103839833, LOC103839857, LOC103839918, LOC103839943, LOC103840000, LOC103840005, LOC103840008,
LOC103840044, LOC103840067, LOC103840077, LOC103840134, LOC103840188, LOC103840202, LOC103840222, LOC103840264, LOC103840271, LOC103840288, LOC103840323, LOC103840408, LOC103840417, LOC103840422, LOC103840455, LOC103840465, LOC103840472, LOC103840488, LOC103840509, LOC103840510, LOC103840527, LOC103840580, LOC103840604, LOC103840639, LOC103840725,
LOC103840737, LOC103840740, LOC103840753, LOC103840770, LOC103840832, LOC103840876, LOC103840918, LOC103840922, LOC103840932, LOC103840953, LOC103841006, LOC103841051, LOC103841065, LOC103841092, LOC103841106, LOC103841133, LOC103841136, LOC103841144, LOC103841149, LOC103841163, LOC103841169, LOC103841170, LOC103841173, LOC103841208, LOC103841218,
LOC103841240, LOC103841244, LOC103841245, LOC103841266, LOC103841275, LOC103841283, LOC103841332, LOC103841333, LOC103841347, LOC103841376, LOC103841395, LOC103841450, LOC103841451, LOC103841454, LOC103841456, LOC103841462, LOC103841484, LOC103841490, LOC103841549, LOC103841558, LOC103841582, LOC103841584, LOC103841635, LOC103841684, LOC103841762,
LOC103841797, LOC103841798, LOC103841801, LOC103841802, LOC103841813, LOC103841840, LOC103841843, LOC103841888, LOC103841913, LOC103841933, LOC103841935, LOC103841998, LOC103842004, LOC103842052, LOC103842179, LOC103842199, LOC103842242, LOC103842243, LOC103842251, LOC103842285, LOC103842327, LOC103842360, LOC103842363, LOC103842378, LOC103842380,
LOC103842487, LOC103842495, LOC103842497, LOC103842524, LOC103842526, LOC103842527, LOC103842547, LOC103842658, LOC103842680, LOC103842714, LOC103842793, LOC103842816, LOC103842827, LOC103842832, LOC103842855, LOC103842921, LOC103842978, LOC103842984, LOC103842994, LOC103843061, LOC103843069, LOC103843082, LOC103843084, LOC103843099, LOC103843128,
LOC103843132, LOC103843205, LOC103843217, LOC103843219, LOC103843244, LOC103843282, LOC103843318, LOC103843356, LOC103843367, LOC103843432, LOC103843485, LOC103843488, LOC103843534, LOC103843540, LOC103843554, LOC103843556, LOC103843560, LOC103843561, LOC103843569, LOC103843579, LOC103843594, LOC103843608, LOC103843649, LOC103843721, LOC103843741,
LOC103843774, LOC103843784, LOC103843814, LOC103843847, LOC103843853, LOC103843861, LOC103843896, LOC103843965, LOC103843966, LOC103843998, LOC103844044, LOC103844100, LOC103844113, LOC103844135, LOC103844138, LOC103844147, LOC103844161, LOC103844168, LOC103844173, LOC103844177, LOC103844178, LOC103844189, LOC103844219, LOC103844228, LOC103844232,
LOC103844254, LOC103844259, LOC103844272, LOC103844290, LOC103844311, LOC103844344, LOC103844353, LOC103844415, LOC103844417, LOC103844427, LOC103844489, LOC103844490, LOC103844530, LOC103844544, LOC103844558, LOC103844672, LOC103844679, LOC103844681, LOC103844682, LOC103844694, LOC103844708, LOC103844709, LOC103844726, LOC103844733, LOC103844767,
LOC103844769, LOC103844770, LOC103844839, LOC103844851, LOC103844853, LOC103844877, LOC103844904, LOC103844926, LOC103844932, LOC103844964, LOC103844975, LOC103844976, LOC103844987, LOC103845016, LOC103845023, LOC103845050, LOC103845113, LOC103845137, LOC103845143, LOC103845164, LOC103845165, LOC103845217, LOC103845223, LOC103845233, LOC103845234,
LOC103845258, LOC103845260, LOC103845278, LOC103845296, LOC103845315, LOC103845322, LOC103845331, LOC103845363, LOC103845382, LOC103845434, LOC103845438, LOC103845464, LOC103845491, LOC103845535, LOC103845542, LOC103845579, LOC103845580, LOC103845601, LOC103845617, LOC103845618, LOC103845620, LOC103845643, LOC103845656, LOC103845659, LOC103845679,
LOC103845685, LOC103845696, LOC103845835, LOC103845851, LOC103845916, LOC103845929, LOC103845943, LOC103845944, LOC103845957, LOC103846056, LOC103846065, LOC103846089, LOC103846116, LOC103846182, LOC103846206, LOC103846228, LOC103846231, LOC103846232, LOC103846248, LOC103846263, LOC103846285, LOC103846289, LOC103846311, LOC103846332, LOC103846346,
LOC103846389, LOC103846401, LOC103846411, LOC103846446, LOC103846475, LOC103846521, LOC103846542, LOC103846572, LOC103846600, LOC103846610, LOC103846666, LOC103846672, LOC103846717, LOC103846719, LOC103846772, LOC103846849, LOC103846857, LOC103846862, LOC103846868, LOC103846897, LOC103846908, LOC103846909, LOC103846950, LOC103846959, LOC103846964,
LOC103846975, LOC103847034, LOC103847043, LOC103847102, LOC103847139, LOC103847151, LOC103847157, LOC103847158, LOC103847166, LOC103847167, LOC103847171, LOC103847194, LOC103847195, LOC103847203, LOC103847230, LOC103847251, LOC103847262, LOC103847265, LOC103847283, LOC103847318, LOC103847331, LOC103847379, LOC103847382, LOC103847383, LOC103847393,
LOC103847408, LOC103847448, LOC103847456, LOC103847492, LOC103847511, LOC103847533, LOC103847543, LOC103847567, LOC103847579, LOC103847650, LOC103847670, LOC103847671, LOC103847684, LOC103847703, LOC103847728, LOC103847735, LOC103847834, LOC103847845, LOC103847849, LOC103847879, LOC103847888, LOC103847916, LOC103847934, LOC103847951, LOC103848057,
LOC103848061, LOC103848063, LOC103848072, LOC103848104, LOC103848117, LOC103848194, LOC103848222, LOC103848223, LOC103848235, LOC103848272, LOC103848280, LOC103848284, LOC103848374, LOC103848430, LOC103848448, LOC103848461, LOC103848491, LOC103848528, LOC103848583, LOC103848586, LOC103848633, LOC103848692, LOC103848732, LOC103848735, LOC103848739,
LOC103848778, LOC103848853, LOC103848861, LOC103848879, LOC103848897, LOC103848901, LOC103848947, LOC103848984, LOC103849030, LOC103849034, LOC103849038, LOC103849048, LOC103849057, LOC103849071, LOC103849083, LOC103849088, LOC103849136, LOC103849185, LOC103849190, LOC103849210, LOC103849230, LOC103849257, LOC103849301, LOC103849345, LOC103849346,
LOC103849347, LOC103849354, LOC103849368, LOC103849393, LOC103849415, LOC103849441, LOC103849442, LOC103849488, LOC103849517, LOC103849537, LOC103849559, LOC103849573, LOC103849594, LOC103849630, LOC103849632, LOC103849646, LOC103849685, LOC103849695, LOC103849725, LOC103849744, LOC103849746, LOC103849748, LOC103849749, LOC103849785, LOC103849798,
LOC103849840, LOC103849857, LOC103849897, LOC103849898, LOC103849943, LOC103850041, LOC103850102, LOC103850104, LOC103850133, LOC103850176, LOC103850193, LOC103850223, LOC103850252, LOC103850278, LOC103850283, LOC103850301, LOC103850333, LOC103850350, LOC103850374, LOC103850497, LOC103850498, LOC103850531, LOC103850555, LOC103850559, LOC103850619,
LOC103850704, LOC103850713, LOC103850717, LOC103850719, LOC103850728, LOC103850743, LOC103850785, LOC103850833, LOC103850932, LOC103850960, LOC103850961, LOC103850969, LOC103850985, LOC103850997, LOC103851011, LOC103851045, LOC103851075, LOC103851095, LOC103851109, LOC103851159, LOC103851162, LOC103851183, LOC103851206, LOC103851207, LOC103851219,
LOC103851223, LOC103851230, LOC103851253, LOC103851267, LOC103851290, LOC103851297, LOC103851313, LOC103851332, LOC103851340, LOC103851346, LOC103851351, LOC103851392, LOC103851402, LOC103851452, LOC103851463, LOC103851469, LOC103851499, LOC103851501, LOC103851538, LOC103851624, LOC103851626, LOC103851636, LOC103851642, LOC103851643, LOC103851645,
LOC103851662, LOC103851706, LOC103851720, LOC103851724, LOC103851732, LOC103851741, LOC103851748, LOC103851749, LOC103851757, LOC103851759, LOC103851766, LOC103851768, LOC103851800, LOC103851831, LOC103851840, LOC103851890, LOC103851924, LOC103852036, LOC103852065, LOC103852069, LOC103852151, LOC103852152, LOC103852158, LOC103852164, LOC103852165
